Lipooligosaccharide biosynthesis in Hydrogenophaga pseudoflava

Class: Bacterial outer membrane biogenesis. Proteins placed by automatic annotation (unreviewed entries).

Other members. Genes: bglBB (HPF_15860, A0A4P6X3P3)
